D-glycero-D-manno-heptose 7-phosphate biosynthesis in Lysinibacillus composti

Class: Carbohydrate biosynthesis. Proteins placed by automatic annotation (unreviewed entries).

Sub-pathway: D-glycero-alpha-D-manno-heptose 7-phosphate and D-glycero-beta-D-manno-heptose 7-phosphate from sedoheptulose 7-phosphate
Step 1 of 1: D-sedoheptulose-7-phosphate isomerase (EC 5.3.1.28). Genes: gmhA (EBB45_05065, A0A3N9USM3)
  2 D-sedoheptulose 7-phosphate = D-glycero-alpha-D-manno-heptose 7-phosphate + D-glycero-beta-D-manno-heptose 7-phosphate [RHEA:27489]
